Glycolysis in Leptospira interrogans serovar Lai str. 56601

Class: Carbohydrate degradation. Proteins placed by automatic annotation (unreviewed entries).

Sub-pathway: D-glyceraldehyde 3-phosphate and glycerone phosphate from D-glucose
Step 3 of 4: 6-phosphofructokinase (EC 2.7.1.11); diphosphate--fructose-6-phosphate 1-phosphotransferase (EC 2.7.1.90). Genes: pfkA (LB_111, Q8EXU6)
  beta-D-fructose 6-phosphate + ATP = beta-D-fructose 1,6-bisphosphate + ADP + H(+) [RHEA:16109]
  beta-D-fructose 6-phosphate + diphosphate = beta-D-fructose 1,6-bisphosphate + phosphate + H(+) [RHEA:13613]

Sub-pathway: pyruvate from D-glyceraldehyde 3-phosphate
Step 5 of 5: pyruvate kinase (EC 2.7.1.40). Genes: pykF (LB_353, Q8EX62), pykF (LA_2924, Q8F253)
  pyruvate + ATP = phosphoenolpyruvate + ADP + H(+) [RHEA:18157]
